Propanoate degradation in Rahnella contaminans

Class: Organic acid metabolism. Proteins placed by automatic annotation (unreviewed entries).

Member: aconitate hydratase (EC 4.2.1.3); 2-methylisocitrate dehydratase (EC 4.2.1.99). Genes: acnB (GW579_10780, A0A6M2B3B5)
  citrate = D-threo-isocitrate [RHEA:10336]
  (2S,3R)-3-hydroxybutane-1,2,3-tricarboxylate = 2-methyl-cis-aconitate + H2O [RHEA:17941]
